# Carbohydrate metabolism > starch metabolism > degradation

Organism: Saccharum spontaneum
Source: MapMan bin assignment (PLAZA 5.0)

Carbohydrate metabolism > starch metabolism > degradation > phosphorylation (11):
- Sspon.01G0034610-1B
- Sspon.08G0020990-1B
- Sspon.08G0008570-1A
- Sspon.04G0026400-1B
- Sspon.04G0026400-1P
- Sspon.01G0034610-3D
- Sspon.08G0008510-2C
- Sspon.04G0026400-2D
- Sspon.01G0034610-2C
- Sspon.08G0026780-1C
- Sspon.08G0008510-1A

Carbohydrate metabolism > starch metabolism > degradation > dephosphorylation (13):
- Sspon.06G0007080-2B
- Sspon.07G0018230-1A
- Sspon.01G0000460-1A
- Sspon.01G0000460-1P
- Sspon.06G0007080-4D
- Sspon.06G0007080-1A
- Sspon.06G0007080-3C
- Sspon.07G0018230-3C
- Sspon.01G0000460-4D
- Sspon.05G0021220-4D
- Sspon.06G0007080-1P
- Sspon.01G0000460-2B
- Sspon.07G0018230-1T

Carbohydrate metabolism > starch metabolism > degradation > hydrolysis and phosphorolysis (53):
Sspon.05G0014500-2B Sspon.02G0015350-2B Sspon.01G0014860-2B Sspon.04G0031260-2D Sspon.02G0006060-4D Sspon.02G0006060-3C Sspon.01G0002420-2C Sspon.01G0049600-1P Sspon.02G0013220-2T Sspon.03G0031450-3D Sspon.02G0015820-1A Sspon.02G0006060-1P Sspon.05G0014490-3C Sspon.01G0002420-1A Sspon.03G0031450-1B Sspon.02G0015350-3C Sspon.02G0006060-1T Sspon.01G0018100-1A Sspon.05G0026030-1B Sspon.05G0026030-2C Sspon.02G0013220-3C Sspon.05G0026030-1T Sspon.05G0014490-1A Sspon.02G0012620-3D Sspon.02G0017910-1A
Sspon.04G0031260-1C Sspon.02G0012620-1P Sspon.01G0014860-3C Sspon.02G0013220-1T Sspon.02G0015350-1A Sspon.02G0013220-2B Sspon.02G0015810-2B Sspon.02G0012620-1A Sspon.02G0013220-1P Sspon.02G0015810-1P Sspon.02G0002970-1A Sspon.05G0026030-3D Sspon.02G0013220-2P Sspon.05G0014490-1P Sspon.02G0006060-1A Sspon.01G0055050-1C Sspon.02G0017910-2D Sspon.02G0013220-3P Sspon.02G0015350-4D Sspon.03G0031450-1P Sspon.03G0031450-2C Sspon.05G0014500-1A Sspon.02G0015830-1A Sspon.02G0015810-1A Sspon.01G0055050-2D
Sspon.01G0014860-1A Sspon.02G0013220-4D Sspon.01G0014860-4D

Carbohydrate metabolism > starch metabolism > degradation > sugar translocation (5):
- Sspon.03G0019670-3D
- Sspon.05G0023410-1B
- Sspon.05G0023410-1P
- Sspon.05G0023410-2C
- Sspon.05G0023410-3D

Carbohydrate metabolism > starch metabolism > degradation > maltose metabolism (4):
- Sspon.03G0004650-1A
- Sspon.03G0037710-1C
- Sspon.02G0033640-1B
- Sspon.02G0033640-2C

Identifier: 3.2.3
Parent bin: Carbohydrate metabolism > starch metabolism
Child terms with annotated genes: Carbohydrate metabolism > starch metabolism > degradation > phosphorylation (11); Carbohydrate metabolism > starch metabolism > degradation > dephosphorylation (13); Carbohydrate metabolism > starch metabolism > degradation > hydrolysis and phosphorolysis (53); Carbohydrate metabolism > starch metabolism > degradation > sugar translocation (5); Carbohydrate metabolism > starch metabolism > degradation > maltose metabolism (4)
